# Protein modification > phosphorylation > TKL protein kinase superfamily > URK kinase families > protein kinase (URK-3)

Organism: Zea mays
Source: MapMan bin assignment (PLAZA 5.0)

Genes assigned to this bin (1):
- LOC100281092 (ATP binding protein)

Identifier: 18.4.1.29.3
Parent bin: Protein modification > phosphorylation > TKL protein kinase superfamily > URK kinase families
